Gut microbiome atlas model msp_1859: Inositol phosphate metabolism
Organism: unclassified Alistipes (metagenomic species pangenome msp_1859)
3 reactions.
The model file names no subsystems; reactions are grouped by the subsystem or pathway that their identifiers have in BiGG, VMH, KEGG or MetaCyc, so a group may be only a fragment of its pathway.

- H2O + Inositol 1-phosphate => Phosphate + H+ + L-Inositol in the cytosol. myo-Inositol 1-phosphate phosphahydrolase (EC 3.1.3.25), no gene assigned.
- H2O + Inositol 4-phosphate => Phosphate + H+ + L-Inositol in the cytosol. myo-Inositol 4-phosphate phosphahydrolase (EC 3.1.3.25), no gene assigned.
- ATP + 1-Phosphatidyl-myo-inositol => ADP + Phosphatidylinositol 4-phosphate in the cytosol. ATP:1-Phosphatidyl-1D-myo-inositol 4-phosphotransferase (EC 2.7.1.67), no gene assigned.